# RNA processing > mRNA silencing > miRNA pathway > DCL1-HYL1 miRNA biogenesis complex > endoribonuclease component DCL1

Organism: Setaria viridis
Source: MapMan bin assignment (PLAZA 5.0)

Genes assigned to this bin (1):
- LOC117839242 (endoribonuclease Dicer homolog 1)

Identifier: 16.9.2.1.1
Parent bin: RNA processing > mRNA silencing > miRNA pathway > DCL1-HYL1 miRNA biogenesis complex
